Organism: Chromochloris zofingiensis
Source: CzofingiensisCyc enzyme list, placed on PMN pathways by enzyme name (computationally predicted pathway/genome database)

Steps:
1. NAD+ + ATP => H+ + NADP+ + ADP (EC 2.7.1, 2.7.1.23)
   enzyme: NAD kinase, encoded by Cz04g05110, Cz01g24260, Cz04g13130

Genes (3): Cz04g05110, Cz01g24260, Cz04g13130

Pathway name: NADP biosynthesis

Identifier: PWY-8148
Pathway class: NAD Metabolism
Linked pathways: NAD+ -> NAD Biosynthesis
Evidence in the reference record: experimental
